Polypeptide chain elongation in Nocardioides lianchengensis

Class: Protein biosynthesis. Proteins placed by automatic annotation (unreviewed entries).

Other members. Genes: efp (SAMN05421872_10615, A0A1G6S4G4)
